Gluconeogenesis in Caldanaerovirga acetigignens

Class: Carbohydrate biosynthesis. Proteins placed by automatic annotation (unreviewed entries).

Member: fructose-bisphosphatase (EC 3.1.3.11); fructose-bisphosphate aldolase (EC 4.1.2.13). Genes: fbp (SAMN05660826_01025, A0A1M7ITF5)
  beta-D-fructose 1,6-bisphosphate + H2O = beta-D-fructose 6-phosphate + phosphate [RHEA:11064]
  beta-D-fructose 1,6-bisphosphate = D-glyceraldehyde 3-phosphate + dihydroxyacetone phosphate [RHEA:14729]
Member: pyruvate, water dikinase (EC 2.7.9.2). Genes: SAMN05660826_00715 (A0A1M7HN39)
  pyruvate + ATP + H2O = phosphoenolpyruvate + AMP + phosphate + 2 H(+) [RHEA:11364]
Member: triose-phosphate isomerase (EC 5.3.1.1). Genes: tpiA (SAMN05660826_00668, A0A1M7HIT5)
  D-glyceraldehyde 3-phosphate = dihydroxyacetone phosphate [RHEA:18585]
Member: phosphoenolpyruvate carboxykinase (ATP) (EC 4.1.1.49). Genes: SAMN05660826_00519 (A0A1M7GYQ8)
  oxaloacetate + ATP = phosphoenolpyruvate + ADP + CO2 [RHEA:18617]
Member: L-serine ammonia-lyase (EC 4.3.1.17). Genes: SAMN05660826_00627 (A0A1M7HFF2)
  L-serine = pyruvate + NH4(+) [RHEA:19169]
